Pathway: Ribosome biogenesis in eukaryotes - Marinomonas mediterranea
KEGG pathway mme03008
Organism: Marinomonas mediterranea (Prokaryotes > Bacteria > other Gammaproteobacteria > Marinomonas)
Projected from a reference pathway through KEGG orthologs, so not all of it need apply to this organism.
Only part of this genome's gene assignments is listed here.
Class: Genetic Information Processing > Translation

[Genes]
  Marme_1114: Ribonuclease 3 [K03685; EC 3.1.26.3]
  Marme_3872: RIO-like kinase [K07178; EC 2.7.11.1]
  Marme_2554: Oligoribonuclease [K13288; EC 3.1.-.-]
